Lipid metabolism > phytosterol biosynthesis > plant sterol pathway > delta7-sterol C-5 desaturase
Allium sativum, MapMan bin assignment (PLAZA 5.0)

Identifier: 5.5.1.5
Parent bin: Lipid metabolism > phytosterol biosynthesis > plant sterol pathway

Genes assigned to this bin (1):
- Asa3G02890
